Organism: Secale cereale
Source: MapMan bin assignment (PLAZA 5.0)

Genes assigned to this bin (4):
GWHGASIY003659, GWHGASIY003662, GWHGASIY016692, GWHGASIY038479

MapMan bin: Phytohormone action > jasmonic acid > perception and signal transduction > receptor complex > component COI
Identifier: 11.7.2.1.1
Parent bin: Phytohormone action > jasmonic acid > perception and signal transduction > receptor complex
